Pathway: Base excision repair - Arcobacter porcinus
KEGG pathway apoc03410
Organism: Arcobacter porcinus (Prokaryotes > Bacteria > Campylobacterota > Arcobacter)
Derived from the reference map by orthology, which does not show that the pathway is active here.
Class: Genetic Information Processing > Replication and repair

Base excision repair (BER) is the predominant DNA damage repair pathway for the processing of small base lesions, derived from oxidation and alkylation damages. BER is normally defined as DNA repair initiated by lesion-specific DNA glycosylases and completed by either of the two sub-pathways: short-patch BER where only one nucleotide is replaced and long-patch BER where 2-13 nucleotides are replaced. Each sub-pathway of BER relies on the formation of protein complexes that assemble at the site of the DNA lesion and facilitate repair in a coordinated fashion. This process of complex formation appears to provide an increase in specificity and efficiency to the BER pathway, thereby facilitating the maintenance of genome integrity by preventing the accumulation of highly toxic repair intermediates.

Genes
nth (APORC_0738): endonuclease III [K10773; EC 3.2.2.-, 4.2.99.18]
ung (APORC_2037): uracil-DNA glycosylase, family 1 [K03648; EC 3.2.2.27]
APORC_0624: uracil-DNA glycosylase, family 4 [K21929; EC 3.2.2.27]
xth (APORC_0849): exodeoxyribonuclease III (exonuclease III) [K01142; EC 3.1.11.2]
nfo (APORC_1990): endonuclease IV [K01151; EC 3.1.21.2]
recJ (APORC_0101): single-stranded DNA-specific exonuclease [K07462; EC 3.1.-.-]
ligA (APORC_0862): DNA ligase, NAD-dependent [K01972; EC 6.5.1.2]
